Organism: Lactiplantibacillus plantarum WCFS1. Proteins placed by automatic annotation (unreviewed entries).

Other members. Genes: dltD (lp_2016, F9UPX5), dltB (lp_2018, F9UPX7)

Pathway: lipoteichoic acid biosynthesis (cell wall biogenesis) in Lactiplantibacillus plantarum WCFS1.
